Glycerolipid metabolism - Methylocystis bryophila
KEGG pathway mbry00561
Organism: Methylocystis bryophila (Prokaryotes > Bacteria > Alphaproteobacteria > Methylocystis)
The steps and any description are KEGG's general ones. This genome's genes are matched to them by orthology.
Class: Metabolism > Lipid metabolism

Reactions:
- 1-Acyl-sn-glycerol 3-phosphate => Phosphatidate. Phosphatidate + CoA <=> 1-Acyl-sn-glycerol 3-phosphate + Acyl-CoA (R02241, EC 2.3.1.51). Catalysed by 1-acyl-sn-glycerol-3-phosphate acyltransferase: B1812_07320.
- Glycerol => sn-Glycerol 3-phosphate. ATP + Glycerol <=> ADP + sn-Glycerol 3-phosphate (R00847, EC 2.7.1.30). Catalysed by glycerol kinase: B1812_06950.
- Acyl phosphate + sn-Glycerol 3-phosphate => 1-Acyl-sn-glycerol 3-phosphate. Acyl phosphate + sn-Glycerol 3-phosphate <=> 1-Acyl-sn-glycerol 3-phosphate + Orthophosphate (R12241, EC 2.3.1.275). Catalysed by acyl phosphate:glycerol-3-phosphate acyltransferase: B1812_00995.
- 1,2-Diacyl-sn-glycerol => 1,2-Diacyl-3-alpha-D-glucosyl-sn-glycerol. UDP-glucose + 1,2-Diacyl-sn-glycerol <=> UDP + 1,2-Diacyl-3-alpha-D-glucosyl-sn-glycerol (R10850, EC 2.4.1.337). Catalysed by 1,2-diacylglycerol 3-alpha-glucosyltransferase/glucuronosyltransferase: B1812_16220.
- D-Glyceraldehyde <=> D-Glycerate. D-Glyceraldehyde + NAD+ + H2O <=> D-Glycerate + NADH + H+ (R01752, EC 1.2.1.3). Catalysed by aldehyde dehydrogenase (NAD+): B1812_01610.
- D-Glycerate => 2-Phospho-D-glycerate. D-Glycerate + ATP <=> 2-Phospho-D-glycerate + ADP (R08572, EC 2.7.1.165). Catalysed by glycerate 2-kinase: B1812_15895.
- Glycerol <=> D-Glyceraldehyde. Glycerol + NADP+ <=> D-Glyceraldehyde + NADPH + H+ (R01041, EC 1.1.1.2). Catalysed by alcohol dehydrogenase (NADP+): B1812_03385.
- Acyl-[acyl-carrier protein] => Acyl phosphate. Acyl-[acyl-carrier protein] + Orthophosphate <=> Acyl phosphate + Acyl-carrier protein (R12240, EC 2.3.1.274). Catalysed by phosphate acyltransferase: B1812_15710.

Other genes on the map:
- B1812_11620: ceramide glucosyltransferase [K29114; EC 2.4.1.-]
